Protein translocation > chloroplast > inner envelope TIC translocation system > AAA-ATPase motor complex > malate dehydrogenase component
Selaginella moellendorffii, MapMan bin assignment (PLAZA 5.0)

Identifier: 23.1.3.4.3
Parent bin: Protein translocation > chloroplast > inner envelope TIC translocation system > AAA-ATPase motor complex

Genes assigned to this bin (1):
- SMO259G0017
